# Taurine and hypotaurine metabolism - Pseudopodoces humilis (Tibetan ground-tit)
KEGG pathway phi00430
Organism: Pseudopodoces humilis (Tibetan ground-tit) (Eukaryotes > Animals > Birds > Passeriformes)
Genes are placed on KEGG's reference pathway by orthology. The organism may not use every step.
Class: Metabolism > Metabolism of other amino acids

## Reactions
  L-Cysteine => 3-Sulfino-L-alanine. L-Cysteine + Oxygen <=> 3-Sulfino-L-alanine (R00893, EC 1.13.11.20). Catalysed by cysteine dioxygenase: CDO1 (102111285).
  L-Cysteate => Taurine. L-Cysteate <=> Taurine + CO2 (R01682, EC 4.1.1.15, 4.1.1.29). Catalysed by glutamate decarboxylase: GAD1 (102099261), GAD2 (102102739); sulfinoalanine decarboxylase / aspartate 1-decarboxylase: CSAD (102110170), GADL1 (102112475).
  Taurine => 5-L-Glutamyl-taurine. (5-L-Glutamyl)-peptide + Taurine <=> Peptide + 5-L-Glutamyl-taurine (R01687, EC 2.3.2.2). Catalysed by gamma-glutamyltranspeptidase / glutathione hydrolase: GGT7 (102099295); gamma-glutamyltranspeptidase / glutathione hydrolase / leukotriene-C4 hydrolase: GGT1 (102101463), GGT5 (102101655).
  Taurine => Taurocholate. Choloyl-CoA + Taurine <=> CoA + Taurocholate (R03720, EC 2.3.1.65). Catalysed by bile acid-CoA:amino acid N-acyltransferase: 102101793.
  3-Sulfino-L-alanine => Hypotaurine. 3-Sulfino-L-alanine <=> Hypotaurine + CO2 (R02466, EC 4.1.1.15, 4.1.1.29). Catalysed by glutamate decarboxylase: GAD1, GAD2; sulfinoalanine decarboxylase / aspartate 1-decarboxylase: CSAD, GADL1.
  Hypotaurine => Taurine. Hypotaurine + NADPH + H+ + Oxygen <=> Taurine + NADP+ + H2O (R12959, EC 1.8.1.-). Catalysed by dimethylaniline monooxygenase (N-oxide forming) / hypotaurine monooxygenase: 102107499, 102108412, 102108594, 102110349.
  Cysteamine => Hypotaurine. Cysteamine + Oxygen <=> Hypotaurine (R02467, EC 1.13.11.19). Catalysed by cysteamine dioxygenase: ADO (102107641).

## Compounds on the reference map, across all species
Pyruvate; Acetyl-CoA; L-Glutamate; 2-Oxoglutarate; Acetate; L-Alanine; Acetaldehyde; Sulfite; L-Cysteine; Acetyl phosphate; Taurine; L-Cysteate; Hypotaurine; Sulfoacetaldehyde; 3-Sulfino-L-alanine; Cysteamine; Taurocyamine; N-Phosphotaurocyamine; Taurocholate; 2-Hydroxyethanesulfonate; 5-L-Glutamyl-taurine; Aminoacetaldehyde; Sulfoacetate; Sulfoacetyl-CoA

## Related pathways
  Cysteine and methionine metabolism; Glutathione metabolism; Pyruvate metabolism; Sulfur metabolism
